α-amyrin biosynthesis

Organism: Lactuca sativa
Source: LettuceCyc enzyme list, placed on PMN pathways by enzyme name (computationally predicted pathway/genome database)

Steps:
1. (3S)-2,3-epoxy-2,3-dihydrosqualene => α-amyrin (EC 5.4.99.40; RXN-8434)
   enzyme: alpha-amyrin synthase, encoded by LSAT_1_V5_GN_0_13160, LSAT_1_V5_GN_1_125261, LSAT_1_V5_GN_7_29000, LSAT_1_V5_GN_1_77381, LSAT_1_V5_GN_7_28400, LSAT_1_V5_GN_1_74301, LSAT_1_V5_GN_1_74321, LSAT_1_V5_GN_1_77401

Genes (8): LSAT_1_V5_GN_0_13160, LSAT_1_V5_GN_1_125261, LSAT_1_V5_GN_7_29000, LSAT_1_V5_GN_1_77381, LSAT_1_V5_GN_7_28400, LSAT_1_V5_GN_1_74301, LSAT_1_V5_GN_1_74321, LSAT_1_V5_GN_1_77401

Identifier: PWY-5377
Pathway class: Triterpenoid Biosynthesis
Evidence in the reference record: experimental
References: PMID 11247608

Summary (from the reference record of this pathway):
Thousands of nonsteroidal triterpenes have been identified, though functions for specific compounds remain to be determined. The triterpene α-amyrin is synthesized from oxidosqualene by a multifunctional 2,3-oxidosqualene-triterpene cyclase, β-amyrin synthase. This enzyme catalyzes the cyclization, rearrangement and deprotonation of oxidosqualene to simultaneously form the triterpene compounds α-amyrin, β-amyrin, and lupeol[PMID 11247608].
